L-kynurenine degradation in Dentipellis fragilis

Class: Amino-acid degradation. Proteins placed by automatic annotation (unreviewed entries).

Sub-pathway: L-alanine and anthranilate from L-kynurenine
Step 1 of 1: kynureninase (EC 3.7.1.3). Genes: BNA5 (EVG20_g2647, A0A4Y9Z980)
  L-kynurenine + H2O = anthranilate + L-alanine + H(+) [RHEA:16813]
  3-hydroxy-L-kynurenine + H2O = 3-hydroxyanthranilate + L-alanine + H(+) [RHEA:25143]
